Organism: Geomonas terrae. Proteins placed by automatic annotation (unreviewed entries).

Member: demethylmenaquinone methyltransferase (EC 2.1.1.163). Genes: ubiE (E4633_19640, A0A4S1C9S9)
  a 2-demethylmenaquinol + S-adenosyl-L-methionine = a menaquinol + S-adenosyl-L-homocysteine + H(+) [RHEA:42640]

Pathway: ubiquinone biosynthesis (cofactor biosynthesis) in Geomonas terrae.
